CDP-diacylglycerol biosynthesis in Lactococcus fujiensis JCM 16395

Class: Phospholipid metabolism. Proteins placed by automatic annotation (unreviewed entries).

Sub-pathway: CDP-diacylglycerol from sn-glycerol 3-phosphate
Step 3 of 3: phosphatidate cytidylyltransferase (EC 2.7.7.41). Genes: RT41_GL000972 (A0A2A5RMN4)
  a 1,2-diacyl-sn-glycero-3-phosphate + CTP + H(+) = a CDP-1,2-diacyl-sn-glycerol + diphosphate [RHEA:16229]
